Organism: Glycine max
Source: MapMan bin assignment (MapMan store resource 533)

Genes assigned to this bin (3):
- LOC100802349 (ureide permease 1)
- LOC100801814 (probable ureide permease A3)
- LOC100794172 (probable ureide permease A3)

MapMan bin: Solute transport > carrier-mediated transport > DMT superfamily > nucleobase cation transporter (UPS)
Identifier: 24.2.1.2
Parent bin: Solute transport > carrier-mediated transport > DMT superfamily
